Cyanoamino acid metabolism - Paenibacillus chitinolyticus
KEGG pathway pchi00460
Organism: Paenibacillus chitinolyticus (Prokaryotes > Bacteria > Bacilli > Paenibacillus)
Genes are placed on KEGG's reference pathway by orthology. The organism may not use every step.
Class: Metabolism > Metabolism of other amino acids

Reactions:
  Dhurrin => (S)-4-Hydroxymandelonitrile. Dhurrin + H2O <=> (S)-4-Hydroxymandelonitrile + beta-D-Glucose (R10035, EC 3.2.1.21). Catalysed by beta-glucosidase: PC41400_03880, PC41400_16735, PC41400_16785.
  Glycine <=> L-Serine. 5,10-Methylenetetrahydrofolate + Glycine + H2O <=> Tetrahydrofolate + L-Serine (R00945, EC 2.1.2.1). Catalysed by glycine hydroxymethyltransferase: PC41400_02380, PC41400_10430.
  Prunasin => Mandelonitrile. Prunasin + H2O <=> Mandelonitrile + D-Glucose (R02558, EC 3.2.1.21). Catalysed by beta-glucosidase: PC41400_03880, PC41400_16735, PC41400_16785.
  Amygdalin => Prunasin. Prunasin + D-Glucose <=> Amygdalin + H2O (R02985, EC 3.2.1.21). Catalysed by beta-glucosidase: PC41400_03880, PC41400_16735, PC41400_16785.
  Lotaustralin => (2R)-2-Hydroxy-2-methylbutanenitrile. Lotaustralin + H2O <=> (2R)-2-Hydroxy-2-methylbutanenitrile + beta-D-Glucose (R10039, EC 3.2.1.21). Catalysed by beta-glucosidase: PC41400_03880, PC41400_16735, PC41400_16785.
  Linamarin => Acetone cyanohydrin. Linamarin + H2O <=> Acetone cyanohydrin + beta-D-Glucose (R10040, EC 3.2.1.21). Catalysed by beta-glucosidase: PC41400_03880, PC41400_16735, PC41400_16785.
